Molybdopterin biosynthesis in Haloarcula mannanilytica

Class: Cofactor biosynthesis. Proteins placed by automatic annotation (unreviewed entries).

Member: GTP 3',8-cyclase (EC 4.1.99.22). Genes: moaA (Harman_26460, A0A4C2EJP5)
  GTP + AH2 + S-adenosyl-L-methionine = (8S)-3',8-cyclo-7,8-dihydroguanosine 5'-triphosphate + 5'-deoxyadenosine + L-methionine + A + H(+) [RHEA:49576]
Member: cyclic pyranopterin monophosphate synthase (EC 4.6.1.17). Genes: moaC (Harman_34480, A0A4C2ESF0)
  (8S)-3',8-cyclo-7,8-dihydroguanosine 5'-triphosphate = cyclic pyranopterin phosphate + diphosphate [RHEA:49580]
Other members. Genes: Harman_26650 (A0A4C2EMW6), Harman_26640 (A0A4C2ERD6)
